Pathway: Glycerolipid metabolism - Kitasatospora sp. MMS16-BH015
KEGG pathway kit00561
Organism: Kitasatospora sp. MMS16-BH015 (Prokaryotes > Bacteria > Actinomycetota > Kitasatospora)
Genes are placed on KEGG's reference pathway by orthology. The organism may not use every step.
Only part of this genome's gene assignments is listed here.
Class: Metabolism > Lipid metabolism

Acylglycerol degradation (module M00098, partly present)
1) Triacylglycerol => 1,2-Diacyl-sn-glycerol. Triacylglycerol + H2O <=> 1,2-Diacyl-sn-glycerol + Fatty acid (R02250, EC 3.1.1.3). Catalysed by triacylglycerol lipase: CFP65_7570.
2) 1,2-Diacyl-sn-glycerol => 1-Acylglycerol. 1,2-Diacyl-sn-glycerol + H2O <=> 1-Acylglycerol + Fatty acid (R02687, EC 3.1.1.3). Catalysed by triacylglycerol lipase: CFP65_7570.
3) 1-Acylglycerol => Glycerol. Reaction R01351.

Further reactions
  1-Acyl-sn-glycerol 3-phosphate => Phosphatidate. Phosphatidate + CoA <=> 1-Acyl-sn-glycerol 3-phosphate + Acyl-CoA (R02241, EC 2.3.1.51). Catalysed by 1-acyl-sn-glycerol-3-phosphate acyltransferase: CFP65_1910, CFP65_6230.
  1,2-Diacyl-sn-glycerol => Triacylglycerol. Triacylglycerol + CoA <=> 1,2-Diacyl-sn-glycerol + Acyl-CoA (R02251, EC 2.3.1.20). Catalysed by wax synthase / diacylglycerol O-acyltransferase: CFP65_6047.
  sn-Glycerol 3-phosphate => Glycerol. sn-Glycerol 3-phosphate + H2O <=> Glycerol + Orthophosphate (R00841, EC 3.1.3.21). Catalysed by glycerol-1-phosphatase: CFP65_5659.
  Glycerol => sn-Glycerol 3-phosphate. ATP + Glycerol <=> ADP + sn-Glycerol 3-phosphate (R00847, EC 2.7.1.30). Catalysed by glycerol kinase: CFP65_6764.
  1,2-Diacyl-sn-glycerol => 3-D-Glucosyl-1,2-diacylglycerol. UDP-glucose + 1,2-Diacyl-sn-glycerol <=> UDP + 3-D-Glucosyl-1,2-diacylglycerol (R02689, EC 2.4.1.336). Catalysed by 1,2-diacylglycerol 3-beta-glucosyltransferase: CFP65_2383, CFP65_6950.
  Digalactosyl-diacylglycerol => 1,2-Diacyl-3-beta-D-galactosyl-sn-glycerol. Digalactosyl-diacylglycerol + H2O <=> 1,2-Diacyl-3-beta-D-galactosyl-sn-glycerol + D-Galactose (R04470, EC 3.2.1.22). Catalysed by alpha-galactosidase: CFP65_0498, CFP65_0582, CFP65_0928, CFP65_1274, CFP65_1591, CFP65_2272, CFP65_5772, CFP65_5856, CFP65_6723, CFP65_7188, CFP65_7210, CFP65_7374, CFP65_7398.
  Glycerone => Glycerone phosphate. Phosphoenolpyruvate + Glycerone <=> Pyruvate + Glycerone phosphate (R01012, EC 2.7.1.121). Catalysed by phosphoenolpyruvate---glycerone phosphotransferase subunit DhaK: CFP65_5316; phosphoenolpyruvate---glycerone phosphotransferase subunit DhaL: CFP65_5315; phosphoenolpyruvate---glycerone phosphotransferase subunit DhaM: CFP65_5317, CFP65_6709.
  D-Glyceraldehyde <=> D-Glycerate. D-Glyceraldehyde + NAD+ + H2O <=> D-Glycerate + NADH + H+ (R01752, EC 1.2.1.3). Catalysed by aldehyde dehydrogenase (NAD+): CFP65_1749, CFP65_2126, CFP65_2804, CFP65_7432.
  D-Glycerate => 2-Phospho-D-glycerate. D-Glycerate + ATP <=> 2-Phospho-D-glycerate + ADP (R08572, EC 2.7.1.165). Catalysed by glycerate 2-kinase: CFP65_6323.
  Glycerol <=> D-Glyceraldehyde. Glycerol + NADP+ <=> D-Glyceraldehyde + NADPH + H+ (R01041, EC 1.1.1.2). Catalysed by alcohol dehydrogenase (NADP+): CFP65_7104.
